AGORA2 Blautia hansenii VPI C7 24 DSM 20583: Nucleotide salvage pathway
Organism: Blautia hansenii VPI C7 24 DSM 20583
3 reactions and 2 genes.

1. Adenine Phosphoribosyltransferase (ADPT), EC 2.4.2.7, 2.4.2.8
   Adenine + 5-Phospho-alpha-D-ribose 1-diphosphate => AMP + Diphosphate  (cytosol)
   Genes: 537007.6.peg.2642

2. Guanine Phosphoribosyltransferase (GUAPRT), EC 2.4.2.22, 2.4.2.7, 2.4.2.8
   Guanine + 5-Phospho-alpha-D-ribose 1-diphosphate => GMP + Diphosphate  (cytosol)
   Genes: 537007.6.peg.50

3. Hypoxanthine Phosphoribosyltransferase (Hypoxanthine) (HXPRT), EC 2.4.2.8
   Hypoxanthine + 5-Phospho-alpha-D-ribose 1-diphosphate => IMP + Diphosphate  (cytosol)
   Genes: 537007.6.peg.50